A KEGG organism pathway
Organism: Butyricimonas faecihominis (Prokaryotes > Bacteria > Bacteroidota > Butyricimonas)
Genes are placed on KEGG's reference pathway by orthology. The organism may not use every step.

[Reactions]
L-Serine => O-Acetyl-L-serine. L-Serine + Acetyl-CoA <=> O-Acetyl-L-serine + CoA (R00586, EC 2.3.1.30). Catalysed by serine O-acetyltransferase: F1611_02960.
3'-Phosphoadenylyl sulfate => Adenylyl sulfate. 3'-Phosphoadenylyl sulfate + H2O <=> Adenylyl sulfate + Orthophosphate (R00508, EC 3.1.3.7). Catalysed by bifunctional oligoribonuclease and PAP phosphatase NrnA: F1611_06510.

The pathway described above: Sulfur metabolism - Butyricimonas faecihominis
KEGG pathway bfh00920
Class: Metabolism > Energy metabolism
